linoleate biosynthesis I (plants)

Organism: Thellungiella parvula
Source: TparvulaCyc enzyme list, placed on PMN pathways by enzyme name (computationally predicted pathway/genome database)

Identifier: PWY-5995
Pathway class: Linoleate Biosynthesis
Linked pathways: oleoyl-CoA -> oleate biosynthesis I (plants); a [glycerolipid]-linoleate -> α-linolenate biosynthesis I (plants and red algae)
Evidence in the reference record: curator inference

Summary (from the reference record of this pathway):
Linoleate (18:2) is a polyunsaturated fatty acid that is abundant in many vegetable oils, especially safflower and sunflower oils. It is an essential dietary requirement for all mammals that lack the delta12 desaturase that produces it. Linolenate (18:3), a further desaturated form from linoleate is the precursor of plant hormone jasmonic acids. Linoleate is derived from oleate (18:1). The second double bound was inserted after oleate is attached to lipids (see glycolipid desaturation, phospholipid desaturation). As depicted here, free oleate after released from oleoyl-[acp], is activated as oleoyl-CoA. Oleoyl-CoA is then incorporated into lipids and is further desaturated to linoleoyl groups.

Reaction steps:
1. oleoyl-CoA + a glycerolipid <=> a [glycerolipid]-oleate + coenzyme A (EC 2.3.1.23; RXN-9670)
   no enzyme is linked to this step in the database
2. a [glycerolipid]-oleate + 2 reduced ferredoxin [iron-sulfur] cluster + dioxygen + 2 H+ => a [glycerolipid]-linoleate + 2 oxidized ferredoxin [iron-sulfur] cluster + 2 H2O (EC 1.14.19.23; RXN-16036)
   no enzyme is linked to this step in the database
3. a [glycerolipid]-oleate + 2 ferrocytochrome b5 + dioxygen + 2 H+ => a [glycerolipid]-linoleate + 2 ferricytochrome b5 + 2 H2O (EC 1.14.19.22; RXN-9669)
   enzyme: oleoyl-lipid 12-desaturase, encoded by TP7G28820, TP3G10350
   follows step 1
4. a [glycerolipid]-linoleate + coenzyme A => linoleoyl-CoA + a glycerolipid (EC 2.3.1.23; RXN-16045)
   no enzyme is linked to this step in the database
   follows step 2

Genes (2): TP7G28820, TP3G10350
